Organism: Thermomonas aquatica. Proteins placed by automatic annotation (unreviewed entries).

Sub-pathway: GMP from XMP (L-Gln route)
Step 1 of 1: GMP synthase (glutamine-hydrolyzing) (EC 6.3.5.2). Genes: guaA (FHQ07_00730, A0A5B7ZM37)
  XMP + L-glutamine + ATP + H2O = GMP + L-glutamate + AMP + diphosphate + 2 H(+) [RHEA:11680]

Pathway: GMP biosynthesis (purine metabolism) in Thermomonas aquatica.
